A KEGG organism pathway
Organism: Methylomagnum ishizawai (Prokaryotes > Bacteria > other Gammaproteobacteria > Methylomagnum)
Derived from the reference map by orthology, which does not show that the pathway is active here.

## Interactions and regulation (reference wiring, genes placed by orthology)
* Key: -> activation, -| inhibition, => induced expression, =| repressed expression, --- binding, -+- dissociation, ..> indirect effect, -/- lost interaction, ... state change.
* nifS-2 -> MishRS11D_32280 [TST]
* nifS-2 -> MishRS11D_19120 [tusA]
* MishRS11D_19120 [tusA] -> tusD
* tusD -> dsrF; tusE
* tusE -> mnmA (binding/association)
* moaD --- moeB
* moaD -> MishRS11D_40230 [MOCS2B]
* nifS-2 -> moeB
* dsrH -> dsrF

## Genes
* nifS-2 (MishRS11D_03570): cysteine desulfurase [K04487; EC 2.8.1.7]
* MishRS11D_32280: sulfurtransferase [K01011; EC 2.8.1.1, 2.8.1.2]
* MishRS11D_19120: transcriptional regulator [K04085; EC 2.8.1.-]
* dsrH (MishRS11D_28650): multidrug MFS transporter [K07237]
* dsrF (MishRS11D_28640): sulfurtransferase TusC [K07236]
* tusD (MishRS11D_28630): sulfurtransferase TusD [K07235; EC 2.8.1.-]
* tusE (MishRS11D_28660): sulfurtransferase TusE [K11179; EC 2.8.1.-]
* mnmA (MishRS11D_22300): tRNA-specific 2-thiouridylase MnmA [K00566; EC 2.8.1.13]
* MishRS11D_40230: molybdenum cofactor biosynthesis protein MoaE [K03635; EC 2.8.1.12]
* moaA (MishRS11D_22710): GTP 3',8-cyclase [K03639; EC 4.1.99.22]
* moaD (MishRS11D_40220): molybdopterin synthase sulfur carrier subunit [K03636]
* moeB (MishRS11D_15180): molybdopterin-synthase adenylyltransferase MoeB [K21029; EC 2.7.7.80]
* moaC (MishRS11D_06670): cyclic pyranopterin monophosphate synthase accessory protein [K03637; EC 4.6.1.17]
* MishRS11D_23410: molybdenum cofactor biosynthesis protein B [K03638; EC 2.7.7.75]
* MishRS11D_03860: thiamine biosynthesis protein ThiS [K03154]

The pathway described above: Sulfur relay system - Methylomagnum ishizawai
KEGG pathway misz04122
Class: Genetic Information Processing > Folding, sorting and degradation
